ABC transporters - Shouchella hunanensis
KEGG pathway shua02010
Organism: Shouchella hunanensis (Prokaryotes > Bacteria > Bacilli > Shouchella)
Genes are placed on KEGG's reference pathway by orthology. The organism may not use every step.
Class: Environmental Information Processing > Membrane transport

The ATP-binding cassette (ABC) transporters form one of the largest known protein families, and are widespread in bacteria, archaea, and eukaryotes. They couple ATP hydrolysis to active transport of a wide variety of substrates such as ions, sugars, lipids, sterols, peptides, proteins, and drugs. The structure of a prokaryotic ABC transporter usually consists of three components; typically two integral membrane proteins each having six transmembrane segments, two peripheral proteins that bind and hydrolyze ATP, and a periplasmic (or lipoprotein) substrate-binding protein. Many of the genes for the three components form operons as in fact observed in many bacterial and archaeal genomes. On the other hand, in a typical eukaryotic ABC transporter, the membrane spanning protein and the ATP-binding protein are fused, forming a multi-domain protein with the membrane-spanning domain (MSD) and the nucleotide-binding domain (NBD).

## Interactions and regulation (reference wiring, genes placed by orthology)
- Sulfate/Thiosulfate is linked to the complex of PQ477_11785 [cysA] + cysW + cysT (relation type not given).
- Orthophosphate is linked to the complex of pstB + pstA + pstC + PQ477_00955 [pstS] (relation type not given).
- L-Glutamine is linked to the complex of PQ477_07725 [glnQ] + PQ477_07720 [glnP] + PQ477_07715 [glnH] (relation type not given).
- Orthophosphoric monoester is linked to the complex of phnC + phnE + PQ477_04075 [phnD] (relation type not given).
- Teichoic acid is linked to the complex of tagH + PQ477_12810 [tagG] (relation type not given).
- Alkanesulfonate is linked to the complex of PQ477_13105 [ssuB] + PQ477_13110 [ssuC] + PQ477_13115 [ssuA] (relation type not given).
- Fe3+ is linked to the complex of PQ477_17860 [afuC] + PQ477_17865 [afuB] + PQ477_17855 [afuA] (relation type not given).
- Molybdate is linked to the complex of modB + modA (relation type not given).
- L-Cystine is linked to the complex of PQ477_02325 [tcyB] + PQ477_02320 [tcyA] (relation type not given).
- L-Amino acid is linked to the complex of PQ477_11830 [aapP] + PQ477_11835 [aapM] + PQ477_11840 [aapQ] + PQ477_11845 [aapJ] (relation type not given).
- Bacitracin is linked to the complex of PQ477_07220 [bceA]/PQ477_17775 [bceA] + PQ477_07215 [bceB]/PQ477_17780 [bceB] (relation type not given).
- Maltose/Maltodextrin is linked to ugpC (relation type not given).
- Betaine/Choline/L-Proline is linked to the complex of PQ477_12885 [proV]/PQ477_13580 [proV] + PQ477_12880 [proW]/PQ477_13585 [proW] + PQ477_12875 [proX] group (PQ477_12875 [proX], PQ477_13355 [proX], PQ477_13590 [proX], PQ477_14115 [proX]) (relation type not given).
- Betaine/Choline/L-Proline is linked to the complex of PQ477_03480 [opuA]/PQ477_16880 [opuA]/PQ477_18560 [opuA] + PQ477_03475 [opuBD] group (PQ477_03475 [opuBD], PQ477_03485 [opuBD], PQ477_16885 [opuBD], PQ477_16895 [opuBD]) + PQ477_03470 [opuC]/PQ477_16890 [opuC]/PQ477_18555 [opuC] (relation type not given).
- Galactose oligosaccharide/Cyclomaltodextrin/Maltodextrin is linked to the complex of ugpC + PQ477_05900 [ganQ]/PQ477_12360 [ganQ] + PQ477_05895 [ganP]/PQ477_12355 [ganP] + PQ477_05890 [cycB]/PQ477_12350 [cycB] (relation type not given).
- Melibiose/Raffinose/Isomaltotriose is linked to the complex of ugpC + PQ477_05280 [msmG]/PQ477_05615 [msmG] + PQ477_05285 [msmF]/PQ477_05620 [msmF] + PQ477_05300 [msmE]/PQ477_05625 [msmE] (relation type not given).
- Lactose/L-Arabinose is linked to the complex of PQ477_18315 [lacG] + PQ477_18320 [lacF] + PQ477_18325 [lacE] (relation type not given).
- Mannitol/D-Sorbitol is linked to ugpC (relation type not given).
- D-Methionine is linked to the complex of PQ477_02540 [metN]/PQ477_03465 [metN]/PQ477_10135 [metN] + PQ477_02535 [metI]/PQ477_03460 [metI]/PQ477_10140 [metI] + PQ477_02530 [metQ]/PQ477_03455 [metQ]/PQ477_10145 [metQ] (relation type not given).
- Sucrose/Maltose/alpha,alpha-Trehalose is linked to ugpC (relation type not given).
- Aldotetraouronic acid is linked to the complex of PQ477_04200 [lplC] group (PQ477_04200 [lplC], PQ477_10010 [lplC], PQ477_11340 [lplC], PQ477_18250 [lplC]) + PQ477_04205 [lplB] group (PQ477_04205 [lplB], PQ477_10015 [lplB], PQ477_11335 [lplB], PQ477_18255 [lplB]) + PQ477_04220 [lplA]/PQ477_10005 [lplA]/PQ477_11345 [lplA] (relation type not given).
- Dipeptide/Heme/5-Aminolevulinate is linked to PQ477_14150 [dppA] (relation type not given).
- Dipeptide is linked to the complex of PQ477_03940 [dppD] + PQ477_03945 [dppC] + PQ477_03950 [dppB1] + PQ477_03935 [dppE] (relation type not given).
- alpha,alpha-Trehalose/Maltose is linked to PQ477_05545 [thuE] (relation type not given).
- Cellobiose is linked to the complex of ugpC + PQ477_05670 [cebG]/PQ477_12225 [cebG] + PQ477_05665 [cebF]/PQ477_12220 [cebF] + PQ477_05660 [cebE]/PQ477_12215 [cebE] (relation type not given).
- Chitobiose is linked to PQ477_17425 [chiF] (relation type not given).
- alpha-1,5-L-Arabinobiose/alpha-1,5-L-Arabinotriose/alpha-1,5-L-Arabinotetraose is linked to ugpC (relation type not given).
- Chitobiose is linked to ugpC (relation type not given).
- Coelichelin/Fe-enterobactin is linked to the complex of PQ477_17970 [fagD] + PQ477_17975 [fepD] + PQ477_17985 [fepC] + PQ477_17980 [fepG] (relation type not given).
- Fe(III)hydroxamate is linked to the complex of PQ477_09450 [fhuD] + PQ477_09455 [fhuB] (relation type not given).
- D-Glucose/D-Mannose is linked to ugpC (relation type not given).
- Zinc cation is linked to the complex of PQ477_11910 [znuC]/PQ477_16365 [znuC] + PQ477_11915 [znuB]/PQ477_16370 [znuB] + PQ477_11900 [znuA]/PQ477_11905 [znuA]/PQ477_14810 [znuA] (relation type not given).
- Zinc cation/Manganese/Fe2+ is linked to the complex of PQ477_06735 [troB] + PQ477_06725 [troD] + PQ477_06730 [troC] + PQ477_06740 [troA] (relation type not given).
- AI-2/D-Ribose/D-Xylose is linked to the complex of PQ477_10315 [rbsA] + rbsC + rbsB (relation type not given).
- Biotin is linked to PQ477_01040 [bioY] (relation type not given).
- Biotin is linked to the complex of PQ477_08595 [ecfT]/PQ477_17300 [ecfT] + PQ477_08585 [ecfA1] + PQ477_01040 [bioY] + PQ477_08590 [ecfA2] (relation type not given).

## Genes
- PQ477_11800: sulfate ABC transporter substrate-binding protein [K23163]
- cysT (PQ477_11795): sulfate ABC transporter permease subunit CysT [K02046]
- cysW (PQ477_11790): sulfate ABC transporter permease subunit CysW [K02047]
- PQ477_11785: sulfate/molybdate ABC transporter ATP-binding protein [K02045; EC 7.3.2.3]
- PQ477_13115: ABC transporter substrate-binding protein [K15553]
- PQ477_13110: ABC transporter permease [K15554]
- PQ477_13105: ABC transporter ATP-binding protein [K15555; EC 7.6.2.14]
- modA (PQ477_07270): molybdate ABC transporter substrate-binding protein [K02020]
- modB (PQ477_07265): molybdate ABC transporter permease subunit [K02018]
- PQ477_17855: extracellular solute-binding protein [K02012]
- PQ477_17865: iron ABC transporter permease [K02011]
- PQ477_17860: ABC transporter ATP-binding protein [K02010; EC 7.2.2.7]
- PQ477_12875: ABC transporter substrate-binding protein [K02002]
- PQ477_13355: glycine betaine ABC transporter substrate-binding protein [K02002]
- PQ477_13590: glycine betaine ABC transporter substrate-binding protein [K02002]
- PQ477_14115: glycine betaine ABC transporter substrate-binding protein [K02002]
- PQ477_12880: ABC transporter permease subunit [K02001]
- PQ477_13585: proline/glycine betaine ABC transporter permease [K02001]
- PQ477_12885: glycine betaine/L-proline ABC transporter ATP-binding protein [K02000; EC 7.6.2.9]
- PQ477_13580: glycine betaine/L-proline ABC transporter ATP-binding protein [K02000; EC 7.6.2.9]
- PQ477_03470: glycine betaine ABC transporter substrate-binding protein [K05845]
- PQ477_16890: osmoprotectant ABC transporter substrate-binding protein [K05845]
- PQ477_18555: ABC transporter permease/substrate-binding protein [K05845]
- PQ477_03475: ABC transporter permease [K05846]
- PQ477_03485: ABC transporter permease [K05846]
- PQ477_16885: ABC transporter permease [K05846]
- PQ477_16895: ABC transporter permease [K05846]
- PQ477_03480: ABC transporter ATP-binding protein [K05847; EC 7.6.2.9]
- PQ477_16880: betaine/proline/choline family ABC transporter ATP-binding protein [K05847; EC 7.6.2.9]
- PQ477_18560: ABC transporter ATP-binding protein [K05847; EC 7.6.2.9]
- ugpC (PQ477_04580): sn-glycerol-3-phosphate ABC transporter ATP-binding protein UgpC [K10112; EC 7.5.2.-]
- ugpC (PQ477_15115): sn-glycerol-3-phosphate ABC transporter ATP-binding protein UgpC [K10112; EC 7.5.2.-]
- PQ477_05890: maltose ABC transporter substrate-binding protein [K15770]
- PQ477_12350: extracellular solute-binding protein [K15770]
- PQ477_05895: sugar ABC transporter permease [K15771]
- PQ477_12355: sugar ABC transporter permease [K15771]
- PQ477_05900: sugar ABC transporter permease [K15772]
- PQ477_12360: sugar ABC transporter permease [K15772]
- PQ477_05300: extracellular solute-binding protein [K10117]
- PQ477_05625: extracellular solute-binding protein [K10117]
- PQ477_05285: sugar ABC transporter permease [K10118]
- PQ477_05620: sugar ABC transporter permease [K10118]
- PQ477_05280: carbohydrate ABC transporter permease [K10119]
- PQ477_05615: carbohydrate ABC transporter permease [K10119]
- PQ477_18325: sugar ABC transporter substrate-binding protein [K10188]
- PQ477_18320: sugar ABC transporter permease [K10189]
- PQ477_18315: carbohydrate ABC transporter permease [K10190]
- PQ477_04220: extracellular solute-binding protein [K17318]
- PQ477_10005: extracellular solute-binding protein [K17318]
- PQ477_11345: extracellular solute-binding protein [K17318]
- PQ477_04205: ABC transporter permease subunit [K17319]
- PQ477_10015: ABC transporter permease subunit [K17319]
- PQ477_11335: ABC transporter permease subunit [K17319]
- PQ477_18255: ABC transporter permease subunit [K17319]
- PQ477_04200: carbohydrate ABC transporter permease [K17320]
- PQ477_10010: carbohydrate ABC transporter permease [K17320]
- PQ477_11340: carbohydrate ABC transporter permease [K17320]
- PQ477_18250: carbohydrate ABC transporter permease [K17320]
- PQ477_05545: extracellular solute-binding protein [K10236]
- PQ477_05660: extracellular solute-binding protein [K10240]
- PQ477_12215: extracellular solute-binding protein [K10240]
- PQ477_05665: sugar ABC transporter permease [K10241]
- PQ477_12220: sugar ABC transporter permease [K10241]
- PQ477_05670: carbohydrate ABC transporter permease [K10242]
- PQ477_12225: carbohydrate ABC transporter permease [K10242]
- PQ477_17425: sugar ABC transporter permease [K17245]
- chvE (PQ477_17210): sugar ABC transporter substrate-binding protein [K10546]
- gguB (PQ477_17220): sugar ABC transporter permease [K10547]
- gguA (PQ477_17215): sugar ABC transporter ATP-binding protein [K10548; EC 7.5.2.-]
- rbsB (PQ477_10325): ribose ABC transporter substrate-binding protein RbsB [K10439]
- rbsC (PQ477_10320): ribose ABC transporter permease [K10440]
- PQ477_10315: sugar ABC transporter ATP-binding protein [K10441; EC 7.5.2.7]
- rbsD (PQ477_10310): D-ribose pyranase [K06726; EC 5.4.99.62]
- PQ477_00955: phosphate ABC transporter substrate-binding protein [K02040]
- pstC (PQ477_00950): phosphate ABC transporter permease subunit PstC [K02037]
- pstA (PQ477_00945): phosphate ABC transporter permease PstA [K02038]
- pstB (PQ477_00935): phosphate ABC transporter ATP-binding protein PstB [K02036; EC 7.3.2.1]
- pstB (PQ477_00940): phosphate ABC transporter ATP-binding protein PstB [K02036; EC 7.3.2.1]
- PQ477_04075: phosphate/phosphite/phosphonate ABC transporter substrate-binding protein [K02044]
- phnE (PQ477_04085): phosphonate ABC transporter, permease protein PhnE [K02042]
- phnE (PQ477_04090): phosphonate ABC transporter, permease protein PhnE [K02042]
- phnC (PQ477_04080): phosphonate ABC transporter ATP-binding protein [K02041; EC 7.3.2.2]
- PQ477_07715: transporter substrate-binding domain-containing protein [K10036]
- PQ477_07720: amino acid ABC transporter permease [K10037]
- PQ477_07725: amino acid ABC transporter ATP-binding protein [K10038; EC 7.4.2.1]
- PQ477_11845: amino acid ABC transporter substrate-binding protein [K09969]
- PQ477_11840: ABC transporter permease subunit [K09970]
- PQ477_11835: amino acid ABC transporter permease [K09971]
- PQ477_11830: amino acid ABC transporter ATP-binding protein [K09972; EC 7.4.2.1]
- PQ477_02320: transporter substrate-binding domain-containing protein [K02424]
- PQ477_02325: amino acid ABC transporter permease [K10009]
- PQ477_02530: MetQ/NlpA family ABC transporter substrate-binding protein [K02073]
- PQ477_03455: MetQ/NlpA family ABC transporter substrate-binding protein [K02073]
- PQ477_10145: MetQ/NlpA family ABC transporter substrate-binding protein [K02073]
- PQ477_02535: ABC transporter permease [K02072]
- PQ477_03460: ABC transporter permease [K02072]
- PQ477_10140: ABC transporter permease [K02072]
- PQ477_02540: ATP-binding cassette domain-containing protein [K02071]
- PQ477_03465: methionine ABC transporter ATP-binding protein [K02071]
- PQ477_10135: ATP-binding cassette domain-containing protein [K02071]
- PQ477_14150: ABC transporter substrate-binding protein [K12368]
- PQ477_03935: peptide ABC transporter substrate-binding protein [K16199]
- PQ477_03950: ABC transporter permease [K16200]
- PQ477_03945: ABC transporter permease [K16201]
- PQ477_03940: ABC transporter ATP-binding protein [K16202]
- PQ477_17970: iron-siderophore ABC transporter substrate-binding protein [K25286]
- PQ477_17975: iron ABC transporter permease [K23186]
- PQ477_17980: iron chelate uptake ABC transporter family permease subunit [K23187]
- PQ477_17985: ABC transporter ATP-binding protein [K23188; EC 7.2.2.17, 7.2.2.-]
- PQ477_09450: iron-siderophore ABC transporter substrate-binding protein [K23227]
- PQ477_09455: iron ABC transporter permease [K23228]
- PQ477_11900: metal-binding protein ZinT [K09815]
- PQ477_11905: zinc ABC transporter substrate-binding protein [K09815]
- PQ477_14810: zinc ABC transporter substrate-binding protein [K09815]
- PQ477_11915: metal ABC transporter permease [K09816]
- PQ477_16370: metal ABC transporter permease [K09816]
- PQ477_11910: metal ABC transporter ATP-binding protein [K09817; EC 7.2.2.20]
- PQ477_16365: metal ABC transporter ATP-binding protein [K09817; EC 7.2.2.20]
- PQ477_06740: zinc ABC transporter substrate-binding protein [K11707]
- PQ477_06730: iron chelate uptake ABC transporter family permease subunit [K11708]
- PQ477_06725: metal ABC transporter permease [K11709]
- PQ477_06735: metal ABC transporter ATP-binding protein [K11710; EC 7.2.2.5]
- PQ477_01040: biotin transporter BioY [K03523]
- PQ477_08595: energy-coupling factor transporter transmembrane component T [K16785]
- PQ477_17300: energy-coupling factor transporter transmembrane component T [K16785]
- PQ477_08585: ATP-binding cassette domain-containing protein [K16786; EC 7.-.-.-]
- PQ477_08590: ATP-binding cassette domain-containing protein [K16787; EC 7.-.-.-]
- PQ477_12810: ABC transporter permease [K09692]
- tagH (PQ477_12815): teichoic acids export ABC transporter ATP-binding subunit TagH [K09693; EC 7.5.2.4]
- PQ477_07215: ABC transporter permease [K11632]
- PQ477_17780: ABC transporter permease [K11632]
- PQ477_07220: ABC transporter ATP-binding protein [K11631]
- PQ477_17775: ABC transporter ATP-binding protein [K11631]
- ftsX (PQ477_02865): permease-like cell division protein FtsX [K09811]
- ftsE (PQ477_02870): cell division ATP-binding protein FtsE [K09812]
- PQ477_04865: ABC transporter transmembrane domain-containing protein [K18889]
- PQ477_15060: ABC transporter ATP-binding protein [K18889]
- PQ477_19645: ABC transporter transmembrane domain-containing protein [K18889]
- PQ477_04870: ABC transporter ATP-binding protein [K18890]
- PQ477_15065: ABC transporter ATP-binding protein [K18890]
- PQ477_19640: ABC transporter ATP-binding protein [K18890]
- PQ477_05160: ABC transporter ATP-binding protein [K18104; EC 7.6.2.2]
- PQ477_09400: ABC transporter ATP-binding protein [K18104; EC 7.6.2.2]
- PQ477_10665: ABC transporter ATP-binding protein [K18104; EC 7.6.2.2]
- PQ477_14190: ABC transporter ATP-binding protein [K18887]
- PQ477_14195: ABC transporter ATP-binding protein [K18888]
- PQ477_17800: peptidase domain-containing ABC transporter [K20344]
- abc-f (PQ477_11445): ABC-F type ribosomal protection protein [K18231]
- PQ477_12870: ABC-F family ATP-binding cassette domain-containing protein [K18231]
- PQ477_09000: Lsa family ABC-F type ribosomal protection protein [K19350]
